Organism: Musa acuminata
Source: MapMan bin assignment (PLAZA 5.0)

MIP family (54):
Ma04_g20470, Ma05_g16880, Ma11_g12650, Ma04_g32570, Ma10_g27750, Ma08_g34310, Ma01_g19740, Ma01_g07310, Ma10_g22190, Ma02_g12490, Ma07_g18280, Ma11_g07230, Ma04_g22160, Ma10_g13630, Ma05_g12170, Ma02_g00190, Ma09_g28090, Ma05_g29970, Ma02_g05980, Ma10_g07860, Ma05_g25720, Ma01_g02780, Ma06_g16930, Ma09_g06080, Ma04_g27400,
Ma04_g10180, Ma03_g14410, Ma10_g26220, Ma04_g23930, Ma11_g00520, Ma02_g03920, Ma06_g16240, Ma05_g11240, Ma05_g23920, Ma08_g14890, Ma04_g31110, Ma11_g04350, Ma11_g02140, Ma02_g13080, Ma08_g11300, Ma09_g29530, Ma11_g15220, Ma04_g21270, Ma08_g12690, Ma06_g07460, Ma01_g02770, Ma09_g19260, Ma11_g19380, Ma09_g00700, Ma01_g19750,
Ma05_g21860, Ma06_g04340, Ma08_g34320, Ma10_g29710

Anion channel (14):
Ma10_g15410, Ma06_g33580, Ma01_g17070, Ma04_g15650, Ma09_g22530, Ma07_g14190, Ma09_g05270, Ma11_g02970, Ma05_g06600, Ma11_g19950, Ma07_g17890, Ma06_g09250, Ma08_g11810, Ma05_g22590

Anion channel (11):
Ma10_g26390, Ma03_g33140, Ma07_g20140, Ma09_g00870, Ma09_g18240, Ma02_g11790, Ma06_g37510, Ma08_g30870, Ma10_g29970, Ma11_g10170, Ma04_g28330

Copper cation channel (8):
Ma01_g03660, Ma02_g05010, Ma03_g09620, Ma05_g04910, Ma06_g31280, Ma06_g35410, Ma09_g13850, Ma10_g02390

Magnesium cation transporter (2):
Ma04_g16210, Ma03_g12520

Calcium-dependent anion channel (1):
Ma03_g27190

MCU calcium uniporter complex (9):
Ma08_g24950, Ma05_g23140, Ma02_g01940, Ma06_g23150, Ma03_g26940, Ma05_g11910, Ma04_g21480, Ma08_g11080, Ma04_g14610

Fluoride anion export channel (2):
Ma02_g10070, Ma07_g21090

Mechanosensitive ion channel (1):
Ma00_g02800

VIC superfamily (45):
Ma04_g08980, Ma06_g28610, Ma01_g08720, Ma03_g04790, Ma05_g09570, Ma05_g28680, Ma09_g30510, Ma09_g27430, Ma05_g04490, Ma07_g25210, Ma03_g18160, Ma06_g09510, Ma06_g15790, Ma06_g24930, Ma09_g16020, Ma04_g15260, Ma07_g09180, Ma06_g25570, Ma05_g09470, Ma07_g24610, Ma01_g21950, Ma04_g34940, Ma06_g07260, Ma04_g25060, Ma06_g08930,
Ma03_g30140, Ma11_g10420, Ma08_g30570, Ma07_g02110, Ma09_g06310, Ma09_g15250, Ma10_g29510, Ma10_g27850, Ma03_g21570, Ma09_g22470, Ma08_g23650, Ma08_g27890, Ma02_g10990, Ma09_g09060, Ma04_g35260, Ma01_g04010, Ma05_g26660, Ma06_g03130, Ma04_g08970, Ma07_g16420

CorA family (16):
Ma01_g16680, Ma04_g29060, Ma04_g35820, Ma05_g01810, Ma05_g28460, Ma06_g21250, Ma06_g28240, Ma06_g33080, Ma07_g01670, Ma08_g03140, Ma09_g09740, Ma09_g12970, Ma09_g18250, Ma10_g02030, Ma11_g09160, Ma11_g24650

AMT family (12):
Ma01_g07710, Ma03_g23490, Ma04_g19270, Ma04_g23290, Ma05_g17320, Ma05_g28430, Ma05_g31280, Ma08_g12490, Ma08_g19240, Ma10_g15980, Ma11_g02330, Ma11_g15780

Mechanosensitive ion channel (8):
Ma10_g08440, Ma08_g34630, Ma07_g11980, Ma08_g14070, Ma07_g11970, Ma04_g20970, Ma11_g01140, Ma01_g22070

Mechanosensitive cation channel (4):
Ma01_g19680, Ma02_g13250, Ma05_g16640, Ma07_g03950

Calcium-permeable channel (14):
Ma06_g36720, Ma07_g17730, Ma09_g22410, Ma04_g29530, Ma04_g13370, Ma04_g00640, Ma04_g38750, Ma05_g10950, Ma11_g14290, Ma01_g05470, Ma07_g01110, Ma03_g26000, Ma04_g10710, Ma04_g13380

Chloride anion channel (1):
Ma08_g11180

Ligand-gated cation channel (19):
Ma02_g17220, Ma03_g04810, Ma03_g28170, Ma04_g02140, Ma04_g37450, Ma05_g00670, Ma05_g00680, Ma05_g21560, Ma06_g02150, Ma06_g03580, Ma06_g03590, Ma06_g28460, Ma07_g16040, Ma09_g02690, Ma09_g11330, Ma09_g13130, Ma09_g21620, Ma09_g24360, Ma09_g30780

MapMan bin: Solute transport > channels
Identifier: 24.3
Parent bin: Solute transport
Child terms with annotated genes: Solute transport > channels > MIP family (54); Solute transport > channels > anion channel (SLAC) (14); Solute transport > channels > anion channel (QUAC/ALMT) (11); Solute transport > channels > copper cation channel (COPT) (8); Solute transport > channels > magnesium cation transporter (MMgT) (2); Solute transport > channels > calcium-dependent anion channel (Ca-ClC) (1); Solute transport > channels > MCU calcium uniporter complex (9); Solute transport > channels > fluoride anion export channel (FEX) (2); Solute transport > channels > mechanosensitive ion channel (Piezo) (1); Solute transport > channels > VIC superfamily (45); Solute transport > channels > CorA family (16); Solute transport > channels > AMT family (12); Solute transport > channels > mechanosensitive ion channel (MSL) (8); Solute transport > channels > mechanosensitive cation channel (MCA) (4); Solute transport > channels > calcium-permeable channel (OSCA) (14); Solute transport > channels > chloride anion channel (VCCN) (1); Solute transport > channels > ligand-gated cation channel (GLR) (19)
